Glycine, serine and threonine metabolism - Ideonella dechloratans
KEGG pathway idc00260
Organism: Ideonella dechloratans (Prokaryotes > Bacteria > Betaproteobacteria > Ideonella)
Projected from a reference pathway through KEGG orthologs, so not all of it need apply to this organism.
Class: Metabolism > Amino acid metabolism

[Threonine biosynthesis, aspartate => homoserine => threonine (module M00018, complete in this genome)]
(1) L-Aspartate => 4-Phospho-L-aspartate. ATP + L-Aspartate <=> ADP + 4-Phospho-L-aspartate (R00480, EC 2.7.2.4). Catalysed by aspartate kinase: LRM40_10440.
(2) 4-Phospho-L-aspartate => L-Aspartate 4-semialdehyde. L-Aspartate 4-semialdehyde + Orthophosphate + NADP+ <=> 4-Phospho-L-aspartate + NADPH + H+ (R02291, EC 1.2.1.11). Catalysed by aspartate-semialdehyde dehydrogenase: asd (LRM40_08045).
(3) L-Aspartate 4-semialdehyde <=> L-Homoserine. L-Homoserine + NAD+ <=> L-Aspartate 4-semialdehyde + NADH + H+ (R01773, EC 1.1.1.3). Catalysed by homoserine dehydrogenase: LRM40_09940. Alternatively: L-Homoserine + NADP+ <=> L-Aspartate 4-semialdehyde + NADPH + H+ (R01775, EC 1.1.1.3). Catalysed by homoserine dehydrogenase: LRM40_09940.
(4) L-Homoserine => O-Phospho-L-homoserine. ATP + L-Homoserine <=> ADP + O-Phospho-L-homoserine (R01771, EC 2.7.1.39). Catalysed by homoserine kinase type II: LRM40_07730.
(5) O-Phospho-L-homoserine => L-Threonine. O-Phospho-L-homoserine + H2O <=> L-Threonine + Orthophosphate (R01466, EC 4.2.3.1). Catalysed by threonine synthase: thrC (LRM40_09935).

[Serine biosynthesis, glycerate-3P => serine (module M00020, complete in this genome)]
(1) 3-Phospho-D-glycerate <=> 3-Phosphonooxypyruvate. 3-Phospho-D-glycerate + NAD+ <=> 3-Phosphonooxypyruvate + NADH + H+ (R01513, EC 1.1.1.95). Catalysed by D-3-phosphoglycerate dehydrogenase / 2-oxoglutarate reductase: LRM40_09365.
(2) 3-Phosphonooxypyruvate <=> O-Phospho-L-serine. O-Phospho-L-serine + 2-Oxoglutarate <=> 3-Phosphonooxypyruvate + L-Glutamate (R04173, EC 2.6.1.52). Catalysed by phosphoserine aminotransferase: serC (LRM40_12090).
(3) O-Phospho-L-serine => L-Serine. O-Phospho-L-serine + H2O <=> L-Serine + Orthophosphate (R00582, EC 3.1.3.3). Catalysed by phosphoserine phosphatase: serB (LRM40_10820).

[Glycine cleavage system (module M00621, complete in this genome)]
(1) Glycine + Lipoylprotein <=> [Protein]-S8-aminomethyldihydrolipoyllysine + CO2 (R03425, EC 1.4.4.2). Catalysed by glycine cleavage system P protein (glycine dehydrogenase): gcvP (LRM40_10070).
(2) [Protein]-S8-aminomethyldihydrolipoyllysine + Tetrahydrofolate <=> Dihydrolipoylprotein + 5,10-Methylenetetrahydrofolate + Ammonia (R04125, EC 2.1.2.10). Catalysed by glycine cleavage system T protein (aminomethyltransferase): gcvT (LRM40_10060).
(3) Dihydrolipoylprotein => Lipoylprotein. Dihydrolipoylprotein + NAD+ <=> Lipoylprotein + NADH + H+ (R03815, EC 1.8.1.4). Catalysed by dihydrolipoyl dehydrogenase: lpdA (LRM40_09220), lpdA (LRM40_11175).
(4) From the substrate of step 2: Glycine + Tetrahydrofolate => Ammonia + 5,10-Methylenetetrahydrofolate. Glycine + Tetrahydrofolate + NAD+ <=> 5,10-Methylenetetrahydrofolate + Ammonia + CO2 + NADH + H+ (R01221, EC 1.4.1.27). Catalysed by glycine cleavage system P protein (glycine dehydrogenase): gcvP; dihydrolipoyl dehydrogenase: lpdA; glycine cleavage system T protein (aminomethyltransferase): gcvT; glycine cleavage system H protein: gcvH (LRM40_10065).

[Further reactions]
* Glycine <=> L-Serine. 5,10-Methylenetetrahydrofolate + Glycine + H2O <=> Tetrahydrofolate + L-Serine (R00945, EC 2.1.2.1). Catalysed by glycine hydroxymethyltransferase: LRM40_06140.
* L-Serine => Pyruvate. L-Serine <=> Pyruvate + Ammonia (R00220, EC 4.3.1.17, 4.3.1.19). Catalysed by L-serine dehydratase: LRM40_10075; threonine dehydratase: ilvA (LRM40_03850).
* L-Threonine <=> Glycine. L-Threonine <=> Glycine + Acetaldehyde (R00751, EC 4.1.2.48). Catalysed by threonine aldolase: ltaE (LRM40_15595).
* Glycine <=> L-2-Amino-3-oxobutanoic acid. Acetyl-CoA + Glycine <=> CoA + L-2-Amino-3-oxobutanoic acid (R00371, EC 2.3.1.29). Catalysed by glycine C-acetyltransferase: kbl (LRM40_10175).
* Glycine <=> L-Allothreonine. L-Allothreonine <=> Glycine + Acetaldehyde (R06171, EC 4.1.2.48). Catalysed by threonine aldolase: ltaE.
* L-Threonine => 2-Oxobutanoate. L-Threonine <=> 2-Oxobutanoate + Ammonia (R00996, EC 4.3.1.19). Catalysed by threonine dehydratase: ilvA.
* D-Serine <=> Pyruvate. D-Serine <=> Pyruvate + Ammonia (R00221, EC 4.3.1.18). Catalysed by D-serine dehydratase: LRM40_17425.
* L-Serine => Phosphatidylserine. CDP-diacylglycerol + L-Serine <=> CMP + Phosphatidylserine (R01800, EC 2.7.8.8). Catalysed by CDP-diacylglycerol---serine O-phosphatidyltransferase: pssA (LRM40_11300).
* L-Serine => L-Tryptophan. L-Serine + Indoleglycerol phosphate <=> L-Tryptophan + D-Glyceraldehyde 3-phosphate + H2O (R02722, EC 4.2.1.20). Catalysed by tryptophan synthase alpha chain: trpA (LRM40_08070); tryptophan synthase beta chain: trpB (LRM40_08065).
* D-Glycerate <=> Hydroxypyruvate. D-Glycerate + NAD+ <=> Hydroxypyruvate + NADH + H+ (R01388, EC 1.1.1.81). Catalysed by glyoxylate/hydroxypyruvate/2-ketogluconate reductase: LRM40_09175.
* D-Glycerate <=> Hydroxypyruvate. D-Glycerate + NADP+ <=> Hydroxypyruvate + NADPH + H+ (R01392, EC 1.1.1.79, 1.1.1.81). Catalysed by glyoxylate/hydroxypyruvate/2-ketogluconate reductase: LRM40_09175.
* D-Glycerate => 2-Phospho-D-glycerate. D-Glycerate + ATP <=> 2-Phospho-D-glycerate + ADP (R08572, EC 2.7.1.165). Catalysed by glycerate 2-kinase: LRM40_13485.
* 2-Phospho-D-glycerate <=> 3-Phospho-D-glycerate (R01518, EC 5.4.2.11). Catalysed by 2,3-bisphosphoglycerate-dependent phosphoglycerate mutase: gpmA (LRM40_13755); 2,3-bisphosphoglycerate-dependent phosphoglycerate mutase: LRM40_02285.

[Modules complete in this genome]
* Serine biosynthesis, glycerate-3P => serine (M00020)
* Threonine biosynthesis, aspartate => homoserine => threonine (M00018)
* Glycine cleavage system (M00621)
